cis-zeatin biosynthesis

Organism: Vitis vinifera
Source: GrapeCyc enzyme list, placed on PMN pathways by enzyme name (computationally predicted pathway/genome database)

Identifier: PWY-2781
Synonyms: cis-cytokinins biosynthesis; tRNA-dependent cytokinin biosynthesis
Pathway class: Cytokinin Biosynthesis
Linked pathways: cis-zeatin -> cytokinin-O-glucosides biosynthesis; prenyl diphosphate -> mevalonate pathway I
Evidence in the reference record: experimental
References: PMID 14726522, 11999372

Summary (from the reference record of this pathway):
General Information: cytokinins have profound physiological roles in plants, e.g. promotion of cell division, release of lateral buds from apical dominance, and delay of senescence. The biological activity of cytokinins have long been studied. However, the uncertainty persists as to how different classes of cytokinins play different roles in plant development. The main form of cytokinin in plant cytoplasmic prenylated-tRNAs is cis-zeatin. Although cis-zeatins can sometimes be found in plants in the tRNA-free form [PMID 12228609], and even be the predominant form of cytokinins in the species Cicer arietinum [PMID 9701607], the physiological relevance of cis-hydroxylated cytokinins remains unclear. Indeed, in plants, it has been shown that cis-cytokinins have only low activity. The most biologically-relevant cytokinins have a trans-hydroxylated N6 side-chain. With the uncovered existence of a zeatin cis-trans isomerase [PMID 12231873] came the postulate that cis-type cytokinins could contribute to the synthesis of trans-type cytokinins. This possibility is however thought to be improbable [PMID 14726522]. In Arabidopsis thaliana the trans-type cytokinins are synthesized in plastids from DMAPP precursors originating from the plastidic methylerythritol (MEP) pathway (see trans-zeatin biosynthesis), conversely the cis-type cytokinins are synthesized through prenylation of tRNA molecules in the cytosol using DMAPP precursors originating from the cytosolic mevalonate (MVA) pathway. Key Notes on the Enzymes: so far only one enzyme has been characterized for the tRNA-dependent cytokinin biosynthesis in Arabidopsis. The tRNA isopentenyltransferase activity of the enzyme encoded by IPT2 was demonstrated by heterologous expression of the gene in yeast [PMID 11999372]. To date no enzyme able to catalyze the stereo-specific hydroxylation of the isoprene side chain has been found and it is not known whether this hydroxylation step occurs after pentenylation of the tRNA adenine using DMAPP as a substrate or whether an hydroxylated analogue of DMAPP could give cis-zeatin-tRNA directly [PMID 11999372].

Reactions in order:
1. prenyl diphosphate + an adenosine37 in tRNA => N6-(3-methylbut-2-en-1-yl)-adenosine37 in tRNA + diphosphate (EC 2.5.1.75; RXN0-6274)
   enzyme: tRNA dimethylallyltransferase, encoded by Vitvi08g02100, Vitvi18g04707, Vitvi19g00137, Vitvi01g00298, Vitvi06g01415
2. N6-(3-methylbut-2-en-1-yl)-adenosine37 in tRNA + dioxygen + a reduced two electron carrier => cis-hydroxy-prenyl-tRNA + H2O + an oxidized electron carrier (RXN-4544)
   no enzyme is linked to this step in the database
3. cis-hydroxy-prenyl-tRNA => cis-zeatin riboside monophosphate (RXN-4545)
   no enzyme is linked to this step in the database
4. cis-zeatin riboside monophosphate + H2O => cis-zeatin riboside + phosphate (RXN-4542)
   no enzyme is linked to this step in the database
5. cis-zeatin riboside + H2O => D-ribofuranose + cis-zeatin (RXN-4541)
   no enzyme is linked to this step in the database

Genes (5): Vitvi08g02100, Vitvi18g04707, Vitvi19g00137, Vitvi01g00298, Vitvi06g01415
